LPS lipid A biosynthesis in Mixta intestinalis

Class: Bacterial outer membrane biogenesis. Proteins placed by automatic annotation (unreviewed entries).

Member: glucosamine-1-phosphate N-acetyltransferase (EC 2.3.1.157); UDP-N-acetylglucosamine diphosphorylase (EC 2.7.7.23). Genes: glmU (C7M51_03480, A0A6P1Q5S7)
  alpha-D-glucosamine 1-phosphate + acetyl-CoA = N-acetyl-alpha-D-glucosamine 1-phosphate + CoA + H(+) [RHEA:13725]
  N-acetyl-alpha-D-glucosamine 1-phosphate + UTP + H(+) = UDP-N-acetyl-alpha-D-glucosamine + diphosphate [RHEA:13509]
